Citrate cycle (TCA cycle) - Niabella insulamsoli
KEGG pathway nij00020
Organism: Niabella insulamsoli (Prokaryotes > Bacteria > Bacteroidota > Niabella)
The steps and any description are KEGG's general ones. This genome's genes are matched to them by orthology.
Only part of this genome's gene assignments is listed here.
Class: Metabolism > Carbohydrate metabolism

Citrate cycle, second carbon oxidation, 2-oxoglutarate => oxaloacetate (module M00011, complete in this genome):
(1) 2-Oxoglutarate + Enzyme N6-(lipoyl)lysine => [Dihydrolipoyllysine-residue succinyltransferase] S-succinyldihydrolipoyllysine. Reaction R00621 then R03316 or R01700.
(2) [Dihydrolipoyllysine-residue succinyltransferase] S-succinyldihydrolipoyllysine <=> Succinyl-CoA + Enzyme N6-(dihydrolipoyl)lysine. Reaction R02570.
(3) Enzyme N6-(dihydrolipoyl)lysine <=> Enzyme N6-(lipoyl)lysine. Enzyme N6-(dihydrolipoyl)lysine + NAD+ <=> Enzyme N6-(lipoyl)lysine + NADH + H+ (R07618, EC 1.8.1.4). Catalysed by dihydrolipoyl dehydrogenase: lpdA (ABDK00_011100).
* Alternative to steps 1-2: 2-Oxoglutarate <=> Succinyl-CoA. 2 Reduced ferredoxin + Succinyl-CoA + CO2 + 2 H+ <=> 2 Oxidized ferredoxin + 2-Oxoglutarate + CoA (R01197, EC 1.2.7.11, 1.2.7.3). Catalysed by 2-oxoglutarate/2-oxoacid ferredoxin oxidoreductase subunit beta: ABDK00_016360.
(4) Succinyl-CoA <=> Succinate. ATP + Succinate + CoA <=> ADP + Orthophosphate + Succinyl-CoA (R00405, EC 6.2.1.5). Catalysed by succinyl-CoA synthetase alpha subunit: sucD (ABDK00_013360); succinyl-CoA synthetase beta subunit: sucC (ABDK00_004415).
(5) Succinate <=> Fumarate. Reaction R02164.
(6) Fumarate <=> (S)-Malate. (S)-Malate <=> Fumarate + H2O (R01082, EC 4.2.1.2). Catalysed by fumarate hydratase, class II: fumC (ABDK00_002485).
(7) (S)-Malate <=> Oxaloacetate. (S)-Malate + NAD+ <=> Oxaloacetate + NADH + H+ (R00342, EC 1.1.1.37). Catalysed by malate dehydrogenase: mdh (ABDK00_015460).

Further reactions:
* Acetyl-CoA + Oxaloacetate <=> Citrate. Citrate + CoA <=> Acetyl-CoA + H2O + Oxaloacetate (R00351, EC 2.3.3.5). Catalysed by 2-methylcitrate synthase: prpC (ABDK00_013375).
* Pyruvate <=> Acetyl-CoA. 2 Reduced ferredoxin + Acetyl-CoA + CO2 + 2 H+ <=> 2 Oxidized ferredoxin + Pyruvate + CoA (R01196, EC 1.2.7.11). Catalysed by 2-oxoglutarate/2-oxoacid ferredoxin oxidoreductase subunit beta: ABDK00_016360.
* Pyruvate + Thiamin diphosphate => 2-(alpha-Hydroxyethyl)thiamine diphosphate. Pyruvate + Thiamin diphosphate <=> 2-(alpha-Hydroxyethyl)thiamine diphosphate + CO2 (R00014, EC 1.2.4.1). Catalysed by pyruvate dehydrogenase E1 component subunit alpha: pdhA (ABDK00_008650).
* 2-(alpha-Hydroxyethyl)thiamine diphosphate + Enzyme N6-(lipoyl)lysine <=> [Dihydrolipoyllysine-residue acetyltransferase] S-acetyldihydrolipoyllysine + Thiamin diphosphate (R03270, EC 1.2.4.1). Catalysed by pyruvate dehydrogenase E1 component subunit alpha: pdhA.
* Oxaloacetate => Phosphoenolpyruvate. ATP + Oxaloacetate <=> ADP + Phosphoenolpyruvate + CO2 (R00341, EC 4.1.1.49). Catalysed by phosphoenolpyruvate carboxykinase (ATP): pckA (ABDK00_008355), pckA (ABDK00_009430).

Modules complete in this genome:
* Citrate cycle, first carbon oxidation, oxaloacetate => 2-oxoglutarate (M00010)
* Citrate cycle, second carbon oxidation, 2-oxoglutarate => oxaloacetate (M00011)
* Methylcitrate cycle (M00982)
